GMP biosynthesis in Sphingobacterium paramultivorum

Class: Purine metabolism. Proteins placed by automatic annotation (unreviewed entries).

Sub-pathway: GMP from XMP (L-Gln route)
Step 1 of 1: GMP synthase (glutamine-hydrolyzing) (EC 6.3.5.2). Genes: guaA (HS960_06335, A0A7G5DZX2)
  XMP + L-glutamine + ATP + H2O = GMP + L-glutamate + AMP + diphosphate + 2 H(+) [RHEA:11680]
